# Vitamin B6 metabolism - Porphyromonas gingivalis TDC60
KEGG pathway pgt00750
Organism: Porphyromonas gingivalis TDC60 (Prokaryotes > Bacteria > Bacteroidota > Porphyromonas)
Derived from the reference map by orthology, which does not show that the pathway is active here.
Class: Metabolism > Metabolism of cofactors and vitamins

[Pyridoxal phosphate biosynthesis, erythrose-4P => pyridoxal-P (module M00124, partly present)]
1. D-Erythrose 4-phosphate <=> 4-Phospho-D-erythronate. Reaction R01825. No gene is listed for this step.
2. 4-Phospho-D-erythronate <=> 2-Oxo-3-hydroxy-4-phosphobutanoate. 4-Phospho-D-erythronate + NAD+ <=> 2-Oxo-3-hydroxy-4-phosphobutanoate + NADH + H+ (R04210, EC 1.1.1.290). Catalysed by erythronate-4-phosphate dehydrogenase: PGTDC60_1193.
3. 2-Oxo-3-hydroxy-4-phosphobutanoate <=> O-Phospho-4-hydroxy-L-threonine. O-Phospho-4-hydroxy-L-threonine + 2-Oxoglutarate <=> 2-Oxo-3-hydroxy-4-phosphobutanoate + L-Glutamate (R05085, EC 2.6.1.52). Catalysed by phosphoserine aminotransferase: serC (PGTDC60_2200).
4. O-Phospho-4-hydroxy-L-threonine => 2-Amino-3-oxo-4-phosphonooxybutyrate. Reaction R05681. No gene is listed for this step.
5. 2-Amino-3-oxo-4-phosphonooxybutyrate => 3-Amino-2-oxopropyl phosphate. Reaction R07406. No gene is listed for this step.
6. 3-Amino-2-oxopropyl phosphate => Pyridoxine phosphate. 3-Amino-2-oxopropyl phosphate + 1-Deoxy-D-xylulose 5-phosphate <=> Pyridoxine phosphate + Orthophosphate + 2 H2O (R05838, EC 2.6.99.2). Catalysed by pyridoxine 5-phosphate synthase: pdxJ (PGTDC60_1759).
7. Pyridoxine phosphate => Pyridoxal phosphate. Pyridoxine phosphate + Oxygen <=> Hydrogen peroxide + Pyridoxal phosphate (R00278, EC 1.4.3.5). Catalysed by pyridoxamine 5'-phosphate oxidase: pdxH (PGTDC60_0590).

[Further reactions]
Pyridoxine <=> Pyridoxal. Pyridoxine + Oxygen <=> Pyridoxal + Hydrogen peroxide (R01711, EC 1.4.3.5). Catalysed by pyridoxamine 5'-phosphate oxidase: pdxH.
Pyridoxamine phosphate => Pyridoxal phosphate. Pyridoxamine phosphate + H2O + Oxygen <=> Pyridoxal phosphate + Ammonia + Hydrogen peroxide (R00277, EC 1.4.3.5). Catalysed by pyridoxamine 5'-phosphate oxidase: pdxH.
Pyridoxamine <=> Pyridoxal. Pyridoxamine + H2O + Oxygen <=> Pyridoxal + Ammonia + Hydrogen peroxide (R01710, EC 1.4.3.5). Catalysed by pyridoxamine 5'-phosphate oxidase: pdxH.
